Galactose metabolism in Bacillus pseudomycoides Rock1 4
Subsystem of AGORA2 Bacillus pseudomycoides Rock1 4, a genome-scale metabolic model of Bacillus pseudomycoides Rock1 4, version 2.01. It holds 4 reactions and 14 genes.

reaction | equation | compartment | EC | gene rule | PMID
GALK: Galactokinase | ATP + D-Galactose → ADP + D-galactopyranose 1-phosphate + H+ | cytosol | 2.7.1.6 | Bacillus_pseudomycoides_Rock1_4__.RAST.CDS.5388 | -
GALT: Galactose-1-Phosphate Uridylyltransferase | D-galactopyranose 1-phosphate + H+ + UTP ⇌ Diphosphate + UDP-D-galactose(2-) | cytosol | 2.7.7.10, 2.7.7.64 | Bacillus_pseudomycoides_Rock1_4__.RAST.CDS.198 or Bacillus_pseudomycoides_Rock1_4__.RAST.CDS.5389 | -
UDPG4E: UDPglucose 4-Epimerase | UDPglucose ⇌ UDP-D-galactose(2-) | cytosol | 5.1.3.2 | Bacillus_pseudomycoides_Rock1_4__.RAST.CDS.5697 or Bacillus_pseudomycoides_Rock1_4__.RAST.CDS.3833 or Bacillus_pseudomycoides_Rock1_4__.RAST.CDS.4663 or Bacillus_pseudomycoides_Rock1_4__.RAST.CDS.4662 or Bacillus_pseudomycoides_Rock1_4__.RAST.CDS.4672 or Bacillus_pseudomycoides_Rock1_4__.RAST.CDS.4666 or Bacillus_pseudomycoides_Rock1_4__.RAST.CDS.1029 or Bacillus_pseudomycoides_Rock1_4__.RAST.CDS.835 | -
GALU: UTP-Glucose-1-Phosphate Uridylyltransferase | D-Glucose 1-phosphate + H+ + UTP ⇌ Diphosphate + UDPglucose | cytosol | 2.7.7.9 | Bacillus_pseudomycoides_Rock1_4__.RAST.CDS.4651 or Bacillus_pseudomycoides_Rock1_4__.RAST.CDS.4335 or Bacillus_pseudomycoides_Rock1_4__.RAST.CDS.4615 | -